MapMan bin: Lipid metabolism > fatty acid metabolism > fatty acid degradation > auxiliary degradation activities
Species: Solanum lycopersicum
Database: MapMan bin assignment (MapMan store resource 539)
Identifier: 5.1.9.5
Parent bin: Lipid metabolism > fatty acid metabolism > fatty acid degradation
Child terms with annotated genes: Lipid metabolism > fatty acid metabolism > fatty acid degradation > auxiliary degradation activities > dodecenoyl-CoA isomerase (3); Lipid metabolism > fatty acid metabolism > fatty acid degradation > auxiliary degradation activities > dienoyl-CoA isomerase (1); Lipid metabolism > fatty acid metabolism > fatty acid degradation > auxiliary degradation activities > dienoyl-CoA reductase (1); Lipid metabolism > fatty acid metabolism > fatty acid degradation > auxiliary degradation activities > acyl-CoA thioesterase (3)

Lipid metabolism > fatty acid metabolism > fatty acid degradation > auxiliary degradation activities > dodecenoyl-CoA isomerase (3):
LOC101256710, Solyc05g010720, LOC101250512

Lipid metabolism > fatty acid metabolism > fatty acid degradation > auxiliary degradation activities > dienoyl-CoA isomerase (1):
Solyc05g024235

Lipid metabolism > fatty acid metabolism > fatty acid degradation > auxiliary degradation activities > dienoyl-CoA reductase (1):
LOC101254404

Lipid metabolism > fatty acid metabolism > fatty acid degradation > auxiliary degradation activities > acyl-CoA thioesterase (3):
MKS2b, MKS2c, MKS2
